# Ribosome - Citrobacter arsenatis
KEGG pathway cars03010
Organism: Citrobacter arsenatis (Prokaryotes > Bacteria > Enterobacteria > Citrobacter)
Projected from a reference pathway through KEGG orthologs, so not all of it need apply to this organism.
Class: Genetic Information Processing > Translation

Genes
- rplA (E1B03_02340): large subunit ribosomal protein L1 [K02863]
- rplJ (E1B03_02345): large subunit ribosomal protein L10 [K02864]
- rplK (E1B03_02335): large subunit ribosomal protein L11 [K02867]
- rplM (E1B03_23690): large subunit ribosomal protein L13 [K02871]
- rplN (E1B03_24100): large subunit ribosomal protein L14 [K02874]
- rplO (E1B03_24055): large subunit ribosomal protein L15 [K02876]
- rplP (E1B03_24115): large subunit ribosomal protein L16 [K02878]
- rplQ (E1B03_24020): large subunit ribosomal protein L17 [K02879]
- rplR (E1B03_24070): large subunit ribosomal protein L18 [K02881]
- rplS (E1B03_20025): large subunit ribosomal protein L19 [K02884]
- rplB (E1B03_24135): large subunit ribosomal protein L2 [K02886]
- rplT (E1B03_11920): large subunit ribosomal protein L20 [K02887]
- rplU (E1B03_23445): large subunit ribosomal protein L21 [K02888]
- rplV (E1B03_24125): large subunit ribosomal protein L22 [K02890]
- rplW (E1B03_24140): large subunit ribosomal protein L23 [K02892]
- rplX (E1B03_24095): large subunit ribosomal protein L24 [K02895]
- rplY (E1B03_17920): large subunit ribosomal protein L25 [K02897]
- rpmA (E1B03_23440): large subunit ribosomal protein L27 [K02899]
- rpmB (E1B03_25635): large subunit ribosomal protein L28 [K02902]
- rpmC (E1B03_24110): large subunit ribosomal protein L29 [K02904]
- rplC (E1B03_24150): large subunit ribosomal protein L3 [K02906]
- rpmD (E1B03_24060): large subunit ribosomal protein L30 [K02907]
- E1B03_07060: type B 50S ribosomal protein L31 [K02909]
- rpmF (E1B03_10575): large subunit ribosomal protein L32 [K02911]
- rpmG (E1B03_25630): large subunit ribosomal protein L33 [K02913]
- E1B03_00965: 50S ribosomal protein L34 [K02914]
- rpmI (E1B03_11915): large subunit ribosomal protein L35 [K02916]
- rplD (E1B03_24145): large subunit ribosomal protein L4 [K02926]
- rplE (E1B03_24090): large subunit ribosomal protein L5 [K02931]
- rplF (E1B03_24075): large subunit ribosomal protein L6 [K02933]
- rplL (E1B03_02350): large subunit ribosomal protein L7/L12 [K02935]
- rplI (E1B03_03555): large subunit ribosomal protein L9 [K02939]
- rpsA (E1B03_09695): small subunit ribosomal protein S1 [K02945]
- rpsJ (E1B03_24155): small subunit ribosomal protein S10 [K02946]
- rpsK (E1B03_24035): small subunit ribosomal protein S11 [K02948]
- rpsL (E1B03_24190): small subunit ribosomal protein S12 [K02950]
- rpsM (E1B03_24040): small subunit ribosomal protein S13 [K02952]
- rpsN (E1B03_24085): small subunit ribosomal protein S14 [K02954]
- rpsO (E1B03_23315): small subunit ribosomal protein S15 [K02956]
- rpsP (E1B03_20040): small subunit ribosomal protein S16 [K02959]
- rpsQ (E1B03_24105): small subunit ribosomal protein S17 [K02961]
- rpsR (E1B03_03550): small subunit ribosomal protein S18 [K02963]
- rpsS (E1B03_24130): small subunit ribosomal protein S19 [K02965]
- rpsB (E1B03_05345): small subunit ribosomal protein S2 [K02967]
- rpsT (E1B03_04620): small subunit ribosomal protein S20 [K02968]
- rpsU (E1B03_22655): small subunit ribosomal protein S21 [K02970]
- rpsC (E1B03_24120): small subunit ribosomal protein S3 [K02982]
- rpsD (E1B03_24030): small subunit ribosomal protein S4 [K02986]
- rpsE (E1B03_24065): small subunit ribosomal protein S5 [K02988]
- rpsF (E1B03_03540): small subunit ribosomal protein S6 [K02990]
- rpsG (E1B03_24185): small subunit ribosomal protein S7 [K02992]
- rpsH (E1B03_24080): small subunit ribosomal protein S8 [K02994]
- rpsI (E1B03_23685): small subunit ribosomal protein S9 [K02996]
